Glycine, serine and threonine metabolism in Thermofilum adornatum 1505
Subsystem of KBase model GCF_000813245.1, a genome-scale metabolic model of Thermofilum adornatum 1505. It holds 13 reactions and 12 genes.
The model file names no subsystems; reactions are grouped by the subsystem or pathway that their identifiers have in BiGG, VMH, KEGG or MetaCyc, so a group may be only a fragment of its pathway.

1. dihydrolipoylprotein:NAD+ oxidoreductase, EC 1.8.1.4
   NAD + Dihydrolipolprotein <=> NADH + H+ + Lipoylprotein  (cytosol)
   Genes: TCARB_RS05860
   KEGG R03815

2. ATP:(R)-glycerate 3-phosphotransferase, EC 2.7.1.31
   ATP + Glycerate <=> ADP + H+ + 3-Phosphoglycerate  (cytosol)
   Genes: TCARB_RS06975
   KEGG R01514

3. 3-Phospho-D-glycerate:NAD+ 2-oxidoreductase, EC 1.1.1.95
   NAD + 3-Phosphoglycerate <=> NADH + H+ + 3-Phosphonooxypyruvate  (cytosol)
   Genes: TCARB_RS00845 and TCARB_RS02220
   KEGG R01513

4. Sarcosine:oxygen oxidoreductase (demethylating), EC 1.5.3.1
   H2O + O2 + Sarcosine => H2O2 + Glycine + Formaldehyde  (cytosol)
   Genes: TCARB_RS01500 and TCARB_RS02710 and TCARB_RS01485
   KEGG R00610

5. Succinyl-CoA:glycine C-succinyl-transferase(decarboxylating), EC 2.3.1.37
   Glycine + H+ + Succinyl-CoA => CoA + CO2 + 5-Aminolevulinate  (cytosol)
   KEGG R00830

6. D-Glycerate:NADP+ 2-oxidoreductase, EC 1.1.1.79, 1.1.1.81
   NADP + Glycerate <=> NADPH + H+ + Hydroxypyruvate  (cytosol)
   Genes: TCARB_RS04955 and gyaR
   KEGG R01392

7. D-Glycerate:NAD+ 2-oxidoreductase, EC 1.1.1.26, 1.1.1.29, 1.1.1.81
   NAD + Glycerate <=> NADH + H+ + Hydroxypyruvate  (cytosol)
   Genes: TCARB_RS04955 and gyaR
   KEGG R01388

8. O-phospho-L-serine phosphohydrolase, EC 3.1.3.3
   H2O + phosphoserine => Phosphate + L-Serine  (cytosol)
   Genes: TCARB_RS07885
   KEGG R00582

9. 5,10-Methylenetetrahydrofolate:glycine hydroxymethyltransferase, EC 2.1.2.1
   L-Serine + Tetrahydrofolate => H2O + Glycine + 5-10-Methylenetetrahydrofolate  (cytosol)
   KEGG R00945

10. O-phospho-L-homoserine phosphate-lyase (adding water;L-threonine-forming), EC 4.2.3.1, 4.2.99.2
   H2O + O-Phospho-L-homoserine => Phosphate + L-Threonine  (cytosol)
   Genes: TCARB_RS04845
   KEGG R01466

11. L-threonine ammonia-lyase (2-oxobutanoate-forming), EC 4.3.1.19
   L-Threonine => NH3 + 2-Oxobutyrate  (cytosol)
   Genes: ilvA
   KEGG R00996

12. ATP:L-aspartate 4-phosphotransferase, EC 2.7.2.4
   ATP + L-Aspartate => ADP + 4-Phospho-L-aspartate  (cytosol)
   KEGG R00480

13. L-Aspartate-4-semialdehyde:NADP+ oxidoreductase (phosphorylating), EC 1.2.1.11
   NADPH + H+ + 4-Phospho-L-aspartate => NADP + Phosphate + L-Aspartate4-semialdehyde  (cytosol)
   KEGG R02291

Genes: TCARB_RS05860, TCARB_RS06975, TCARB_RS01500, TCARB_RS02710, TCARB_RS01485, ilvA, TCARB_RS04955, gyaR, TCARB_RS07885, TCARB_RS04845, TCARB_RS00845, TCARB_RS02220